MapMan bin: Solute transport > carrier-mediated transport > CDF superfamily > CDF family > metal cation transporter
Species: Utricularia gibba
Database: MapMan bin assignment (PLAZA 5.0)
Identifier: 24.2.9.2.4
Parent bin: Solute transport > carrier-mediated transport > CDF superfamily > CDF family

Genes assigned to this bin (1):
- unitig_748.g7080
